L-cysteine biosynthesis in Streptococcus australis ATCC 700641

Class: Amino-acid biosynthesis. Proteins placed by automatic annotation (unreviewed entries).

Sub-pathway: L-cysteine from L-serine
Step 1 of 2: serine O-acetyltransferase (EC 2.3.1.30). Genes: cysE (HMPREF9421_0679, E7S9C3)
  L-serine + acetyl-CoA = O-acetyl-L-serine + CoA [RHEA:24560]
Step 2 of 2: cysteine synthase (EC 2.5.1.47). Genes: cysK (HMPREF9421_1949, E7SD13)
  O-acetyl-L-serine + hydrogen sulfide = L-cysteine + acetate [RHEA:14829]
